Malonyl-CoA biosynthesis in Paracoccus homiensis

Class: Lipid metabolism. Proteins placed by automatic annotation (unreviewed entries).

Sub-pathway: malonyl-CoA from acetyl-CoA
Step 1 of 1: biotin carboxylase (EC 6.3.4.14). Genes: SAMN04489858_103203 (A0A1I0C847)
  N(6)-biotinyl-L-lysyl-[protein] + hydrogencarbonate + ATP = N(6)-carboxybiotinyl-L-lysyl-[protein] + ADP + phosphate + H(+) [RHEA:13501]
Step 1 of 1: acetyl-CoA carboxytransferase (EC 2.1.3.15). Genes: accD (SAMN04489858_101255, A0A1H9YQR0), accA (SAMN04489858_105145, A0A1I0EH13)
  N(6)-carboxybiotinyl-L-lysyl-[protein] + acetyl-CoA = N(6)-biotinyl-L-lysyl-[protein] + malonyl-CoA [RHEA:54728]
